Receptor: TFRC
Organism: Sus scrofa
Protein name: Transferrin receptor protein 1

Ligands in cell-cell communication lists:
TF (Serotransferrin): listed by ConnectomeDB2025; inferred from the human pair; PMID 12210842, 15056661, 6268632, 6270680